Glycogen biosynthesis in Leptospirillum ferriphilum YSK

Class: Glycan biosynthesis. Proteins placed by automatic annotation (unreviewed entries).

Member: glucose-1-phosphate adenylyltransferase (EC 2.7.7.27). Genes: glgC (Y981_12445, A0A059XWM6)
  alpha-D-glucose 1-phosphate + ATP + H(+) = ADP-alpha-D-glucose + diphosphate [RHEA:12120]
Member: starch synthase (EC 2.4.1.21). Genes: glgA (Y981_06890, A0A059XZ69)
  [(1->4)-alpha-D-glucosyl](n) + ADP-alpha-D-glucose = [(1->4)-alpha-D-glucosyl](n+1) + ADP + H(+) [RHEA:18189]
